# RNA degradation - Streptomyces chromofuscus
KEGG pathway schf03018
Organism: Streptomyces chromofuscus (Prokaryotes > Bacteria > Actinomycetota > Streptomyces)
Derived from the reference map by orthology, which does not show that the pathway is active here.
Only part of this genome's gene assignments is listed here.
Class: Genetic Information Processing > Folding, sorting and degradation

The correct processing, quality control and turnover of cellular RNA molecules are critical to many aspects in the expression of genetic information. In eukaryotes, two major pathways of mRNA decay exist and both pathways are initiated by poly(A) shortening of the mRNA. In the 5' to 3' pathway, this is followed by decapping which then permits the 5' to 3' exonucleolytic degradation of transcripts. In the 3' to 5' pathway, the exosome, a large multisubunit complex, plays a key role. The exosome exists in archaeal cells, too. In bacteria, endoribonuclease E, a key enzyme involved in RNA decay and processing, organizes a protein complex called degradosome. RNase E or R interacts with the phosphate-dependent exoribonuclease polynucleotide phosphorylase, DEAD-box helicases, and additional factors in the RNA-degrading complex.

[Genes]
* IPT68_17185: RNA degradosome polyphosphate kinase [K00937; EC 2.7.4.1]
* IPT68_27200: polyribonucleotide nucleotidyltransferase [K00962; EC 2.7.7.8]
* IPT68_18325: CCA tRNA nucleotidyltransferase [K00970; EC 2.7.7.19]
* eno (IPT68_15020): phosphopyruvate hydratase [K01689; EC 4.2.1.11]
* rho (IPT68_03655): transcription termination factor Rho [K03628]
* rho (IPT68_25395): transcription termination factor Rho [K03628]
* IPT68_10820: RecQ family ATP-dependent DNA helicase [K03654; EC 5.6.2.4]
* recQ (IPT68_21070): DNA helicase RecQ [K03654; EC 5.6.2.4]
* IPT68_27570: RecQ family ATP-dependent DNA helicase [K03654; EC 5.6.2.4]
* dnaK (IPT68_19410): molecular chaperone DnaK [K04043]
* dnaK (IPT68_30625): molecular chaperone DnaK [K04043]
* IPT68_30980: Hsp70 family protein [K04043]
* groL (IPT68_16510): chaperonin GroEL [K04077; EC 5.6.1.7]
* groL (IPT68_21795): chaperonin GroEL [K04077; EC 5.6.1.7]
* IPT68_12460: Rne/Rng family ribonuclease [K08300; EC 3.1.26.12]
* IPT68_27240: ribonuclease J [K12574; EC 3.1.-.-]
* ppk2 (IPT68_11160): polyphosphate kinase 2 [K22468; EC 2.7.4.34]
